Sec pathway in Catenulispora acidiphila DSM 44928

Genome GCF_000024025.1 (Actinomycetota); 6 of 9 orthologous groups present.

- SecA, Preprotein translocase subunit SecA (COG0653): CACI_RS37480 (WP_015796134.1, 928 aa)
- SecE, Preprotein translocase subunit SecE (COG0690): CACI_RS04495 (WP_012785135.1, 89 aa)
- SecY, Preprotein translocase subunit SecY (COG0201): CACI_RS04705 (WP_012785178.1, 448 aa), CACI_RS05220 (WP_012785273.1, 449 aa)
- Srp, Signal recognition particle GTPase Srp/Ffh (COG0541): CACI_RS07520 (WP_012785725.1, 515 aa)
- FtsY, Signal recognition particle GTPase FtsY (COG0552): CACI_RS39535 (WP_015796551.1, 395 aa)
- YidC, Membrane protein insertase Oxa1/YidC/SpoIIIJ (COG0706): CACI_RS13610 (WP_012786938.1, 334 aa), CACI_RS15875 (WP_012787393.1, 243 aa), CACI_RS44775 (WP_015797590.1, 328 aa)
Not found in this genome: SecB (COG1952), SecG (COG1314), Oxa1 (COG1422)
